# Cell cycle organisation > organellar DNA replication > DNA gyrase complex > subunit B

Organism: Spirodela polyrhiza
Source: MapMan bin assignment (PLAZA 5.0)

Genes assigned to this bin (1):
- Spipo29G0006100

Identifier: 13.5.3.2
Parent bin: Cell cycle organisation > organellar DNA replication > DNA gyrase complex
